Pathway: Steroid biosynthesis - Mucilaginibacter ginsenosidivorans
KEGG pathway mgin00100
Organism: Mucilaginibacter ginsenosidivorans (Prokaryotes > Bacteria > Bacteroidota > Mucilaginibacter)
Projected from a reference pathway through KEGG orthologs, so not all of it need apply to this organism.
Class: Metabolism > Lipid metabolism

Reactions:
Delta7-Avenasterol => 5-Dehydroavenasterol. Delta7-Avenasterol + 2 Ferrocytochrome b5 + Oxygen + 2 H+ <=> 5-Dehydroavenasterol + 2 Ferricytochrome b5 + 2 H2O (R07486, EC 1.14.19.20). Catalysed by Delta7-sterol 5-desaturase: FRZ54_16950.
Episterol => 5-Dehydroepisterol. Episterol + 2 Ferrocytochrome b5 + Oxygen + 2 H+ <=> 5-Dehydroepisterol + 2 Ferricytochrome b5 + 2 H2O (R07491, EC 1.14.19.20). Catalysed by Delta7-sterol 5-desaturase: FRZ54_16950.
Lathosterol => 7-Dehydrocholesterol. Lathosterol + 2 Ferrocytochrome b5 + Oxygen + 2 H+ <=> 7-Dehydrocholesterol + 2 Ferricytochrome b5 + 2 H2O (R07215, EC 1.14.19.20). Catalysed by Delta7-sterol 5-desaturase: FRZ54_16950.
Episterol => 5,7,24(28)-Ergostatrienol. Episterol + 2 Ferrocytochrome b5 + Oxygen + 2 H+ <=> 5,7,24(28)-Ergostatrienol + 2 Ferricytochrome b5 + 2 H2O (R07505). Catalysed by Delta7-sterol 5-desaturase: FRZ54_16950.
